Organism: Streptococcus milleri. Proteins placed by automatic annotation (unreviewed entries).

Sub-pathway: ppGpp from GTP
Step 1 of 2: GTP diphosphokinase (EC 2.7.6.5). Genes: relA (NCTC11063_01620, A0A380L5U6)
  GTP + ATP = guanosine 3'-diphosphate 5'-triphosphate + AMP [RHEA:22088]

Not placed at a step:
Other members. Genes: yjbM (NCTC11063_00726, A0A380L2B6)

Pathway: ppGpp biosynthesis (purine metabolism) in Streptococcus milleri.
